Pathway: Alanine, aspartate and glutamate metabolism - Methanobacterium formicicum BRM9
KEGG pathway mfc00250
Organism: Methanobacterium formicicum BRM9 (Prokaryotes > Archaea > Methanobacteriota > Methanobacterium)
Projected from a reference pathway through KEGG orthologs, so not all of it need apply to this organism.
Class: Metabolism > Amino acid metabolism

Reactions:
  L-Glutamate => 4-Aminobutanoate. L-Glutamate <=> 4-Aminobutanoate + CO2 (R00261, EC 4.1.1.15). Catalysed by glutamate decarboxylase: BRM9_0749.
  L-Glutamate <=> Ammonia + 2-Oxoglutarate. L-Glutamate + NADP+ + H2O <=> 2-Oxoglutarate + Ammonia + NADPH + H+ (R00248, EC 1.4.1.4). Catalysed by glutamate dehydrogenase (NADP+): BRM9_1174.
  L-Glutamate => L-Glutamine. ATP + L-Glutamate + Ammonia <=> ADP + Orthophosphate + L-Glutamine (R00253, EC 6.3.1.2). Catalysed by glutamine synthetase: glnA1 (BRM9_1422), glnA2 (BRM9_1695), glnA3 (BRM9_2148).
  L-Glutamine => Ammonia + L-Glutamate. L-Glutamine + H2O <=> L-Glutamate + Ammonia (R00256, EC 3.5.1.2, 6.3.5.5). Catalysed by carbamoyl-phosphate synthase large subunit: carB (BRM9_1795); carbamoyl-phosphate synthase small subunit: carA (BRM9_1794); phosphoribosylformylglycinamidine synthase subunit PurQ / glutaminase: purQ (BRM9_1615).
  L-Glutamine => Carbamoyl phosphate. 2 ATP + L-Glutamine + HCO3- + H2O <=> 2 ADP + Orthophosphate + L-Glutamate + Carbamoyl phosphate (R00575, EC 6.3.5.5). Catalysed by carbamoyl-phosphate synthase large subunit: carB; carbamoyl-phosphate synthase small subunit: carA.
  2-Oxoglutaramate => 2-Oxoglutarate. 2-Oxoglutaramate + H2O <=> 2-Oxoglutarate + Ammonia (R00269, EC 3.5.1.3). Catalysed by omega-amidase: BRM9_1227.
  L-Glutamine => D-Glucosamine 6-phosphate. L-Glutamine + D-Fructose 6-phosphate <=> L-Glutamate + D-Glucosamine 6-phosphate (R00768, EC 2.6.1.16). Catalysed by glutamine---fructose-6-phosphate transaminase (isomerizing): BRM9_1516, glmS (BRM9_1612).
  L-Glutamine => 5-Phosphoribosylamine. 5-Phosphoribosylamine + Diphosphate + L-Glutamate <=> L-Glutamine + 5-Phospho-alpha-D-ribose 1-diphosphate + H2O (R01072, EC 2.4.2.14). Catalysed by amidophosphoribosyltransferase: purF (BRM9_1956).
  Pyruvate => L-Alanine. L-Alanine + NAD+ + H2O <=> Pyruvate + Ammonia + NADH + H+ (R00396, EC 1.4.1.1). Catalysed by alanine dehydrogenase: ala (BRM9_0083).
  2-Oxosuccinamate => Oxaloacetate. 2-Oxosuccinamate + H2O <=> Oxaloacetate + Ammonia (R00348, EC 3.5.1.3). Catalysed by omega-amidase: BRM9_1227.
  L-Aspartate <=> Oxaloacetate. L-Aspartate + 2-Oxoglutarate <=> Oxaloacetate + L-Glutamate (R00355, EC 2.6.1.1). Catalysed by aspartate aminotransferase: BRM9_0473, BRM9_0630.
  L-Aspartate <=> L-Asparagine. ATP + L-Aspartate + L-Glutamine + H2O <=> AMP + Diphosphate + L-Asparagine + L-Glutamate (R00578, EC 6.3.5.4). Catalysed by asparagine synthase (glutamine-hydrolysing): asnB (BRM9_1372).
  L-Aspartate => N6-(1,2-Dicarboxyethyl)-AMP. GTP + IMP + L-Aspartate <=> GDP + Orthophosphate + N6-(1,2-Dicarboxyethyl)-AMP (R01135, EC 6.3.4.4). Catalysed by adenylosuccinate synthase: purA (BRM9_0356).
  N6-(1,2-Dicarboxyethyl)-AMP => Fumarate. N6-(1,2-Dicarboxyethyl)-AMP <=> Fumarate + AMP (R01083, EC 4.3.2.2). Catalysed by adenylosuccinate lyase: purB (BRM9_0142).
  L-Aspartate => N-Carbamoyl-L-aspartate. Carbamoyl phosphate + L-Aspartate <=> Orthophosphate + N-Carbamoyl-L-aspartate (R01397, EC 2.1.3.2). Catalysed by aspartate carbamoyltransferase catalytic subunit: pyrB (BRM9_0002); aspartate carbamoyltransferase regulatory subunit: pyrI (BRM9_1021).
  L-Aspartate => N-(L-Arginino)succinate. ATP + L-Citrulline + L-Aspartate <=> AMP + Diphosphate + N-(L-Arginino)succinate (R01954, EC 6.3.4.5). Catalysed by argininosuccinate synthase: argG (BRM9_2150).
  N-(L-Arginino)succinate => Fumarate. N-(L-Arginino)succinate <=> Fumarate + L-Arginine (R01086, EC 4.3.2.1). Catalysed by argininosuccinate lyase: argH (BRM9_0613).

Compounds on the reference map, across all species:
Ammonia; Pyruvate; L-Glutamate; 2-Oxoglutarate; Oxaloacetate; L-Alanine; Succinate; L-Aspartate; L-Glutamine; Fumarate; L-Asparagine; Citrate; Carbamoyl phosphate; Succinate semialdehyde; 4-Aminobutanoate; D-Glucosamine 6-phosphate; D-Aspartate; N-Carbamoyl-L-aspartate; 2-Oxoglutaramate; N-Acetyl-L-aspartate; 2-Oxosuccinamate; 5-Phosphoribosylamine; N-(L-Arginino)succinate; N6-(1,2-Dicarboxyethyl)-AMP; (S)-1-Pyrroline-5-carboxylate; N-Acetylaspartylglutamate; beta-Citryl-L-glutamate; N-Acetylaspartylglutamylglutamate

Related pathways:
  Glycolysis / Gluconeogenesis; Citrate cycle (TCA cycle); Arginine biosynthesis; Purine metabolism; Pyrimidine metabolism; Glycine, serine and threonine metabolism; Monobactam biosynthesis; Lysine biosynthesis; Arginine and proline metabolism; Histidine metabolism; beta-Alanine metabolism; D-Amino acid metabolism; Amino sugar and nucleotide sugar metabolism; Pyruvate metabolism; Glyoxylate and dicarboxylate metabolism; Butanoate metabolism; C5-Branched dibasic acid metabolism; Nicotinate and nicotinamide metabolism; Pantothenate and CoA biosynthesis; Porphyrin metabolism; Nitrogen metabolism
